One subsystem of Gut microbiome atlas model msp_1130, a genome-scale metabolic model of unclassified Muribaculaceae (metagenomic species pangenome msp_1130): 3 reactions.
The model file names no subsystems; reactions are grouped by the subsystem or pathway that their identifiers have in BiGG, VMH, KEGG or MetaCyc, so a group may be only a fragment of its pathway.

1. UDPglucose:NAD+ oxidoreductase, EC 1.1.1.22
   H2O + 2 NAD + UDP-glucose => 2 NADH + 3 H+ + UDPglucuronate  (cytosol)

2. ATP:L-rhamnulose 1-phosphotransferase, EC 2.7.1.5
   ATP + L-Lyxulose <=> ADP + L-Xylulose 1-phosphate  (cytosol)

3. L-Xylulose 1-phosphate lactaldehyde-lyase, EC 4.1.2.19
   L-Xylulose 1-phosphate => Glycerone-phosphate + Glycolaldehyde  (cytosol)

Subsystem: Pentose and glucuronate interconversions